Carbohydrate metabolism > starch metabolism > granule initiation > initiation factor (PTST3)
Glycine max, MapMan bin assignment (MapMan store resource 533)

Identifier: 3.2.1.2
Parent bin: Carbohydrate metabolism > starch metabolism > granule initiation

Genes assigned to this bin (2):
- LOC100805984 (protein PTST homolog 3, chloroplastic)
- LOC102665387 (protein PTST homolog 3, chloroplastic)
